Pathway: Ubiquinone and other terpenoid-quinone biosynthesis - Methanonatronarchaeum sp. AMET-Sl
KEGG pathway meae00130
Organism: Methanonatronarchaeum sp. AMET-Sl (Prokaryotes > Archaea > Methanobacteriota > Methanonatronarchaeum)
Derived from the reference map by orthology, which does not show that the pathway is active here.
Class: Metabolism > Metabolism of cofactors and vitamins

Reactions:
2-Phytyl-1,4-naphthoquinone => Demethylphylloquinol. 2-Phytyl-1,4-naphthoquinone + NADPH + H+ <=> Demethylphylloquinol + NADP+ (R11061, EC 1.6.5.12). Catalysed by demethylphylloquinone reductase: QEN48_05755.
4-Hydroxy-3-polyprenylbenzoate => 2-Polyprenylphenol. 2-Polyprenylphenol + CO2 <=> 4-Hydroxy-3-polyprenylbenzoate (R04985, EC 4.1.1.98). Catalysed by flavin prenyltransferase: QEN48_05825.
